EMBL GEMs Alcanivorax jadensis T9: Folate biosynthesis
Organism: Alcanivorax jadensis T9
3 reactions and 2 genes.
The model file names no subsystems; reactions are grouped by the subsystem or pathway that their identifiers have in BiGG, VMH, KEGG or MetaCyc, so a group may be only a fragment of its pathway.

1. Dihydroneopterin aldolase
   Dihydroneopterin -> Glycolaldehyde + 2 Amino 4 hydroxy 6 hydroxymethyl 7 8 dihydropteridine  (cytosol)

2. Dihydropteroate synthase
   4-Aminobenzoate + 2 Amino 4 hydroxy 6 hydroxymethyl 7 8 dihydropteridine -> Dihydropteroate + H2O  (cytosol)
   Genes: WP_035248408.1

3. PABB, EC 2.6.1.85
   Chorismate + Ammonium -> 4-amino-4-deoxychorismate + H2O  (cytosol)
   Genes: WP_035244784.1

Genes: WP_035248408.1, WP_035244784.1